Organism: Lacticaseibacillus nasuensis JCM 17158. Proteins placed by automatic annotation (unreviewed entries).

Member: glucosamine-1-phosphate N-acetyltransferase (EC 2.3.1.157); UDP-N-acetylglucosamine diphosphorylase (EC 2.7.7.23). Genes: glmU (FD02_GL000501, A0A0R1JPY3)
  alpha-D-glucosamine 1-phosphate + acetyl-CoA = N-acetyl-alpha-D-glucosamine 1-phosphate + CoA + H(+) [RHEA:13725]
  N-acetyl-alpha-D-glucosamine 1-phosphate + UTP + H(+) = UDP-N-acetyl-alpha-D-glucosamine + diphosphate [RHEA:13509]

Pathway: LPS lipid A biosynthesis (bacterial outer membrane biogenesis) in Lacticaseibacillus nasuensis JCM 17158.
